MapMan bin: Coenzyme metabolism > biotin biosynthesis > bifunctional diaminopelargonic acid (DAPA) aminotransferase and dethiobiotin synthetase
Species: Fragaria vesca
Database: MapMan bin assignment (PLAZA 5.0)
Identifier: 7.6.2
Parent bin: Coenzyme metabolism > biotin biosynthesis

Genes assigned to this bin (1):
- FvH4_4g09130
